Pyruvate fermentation in Veillonella criceti

Class: Fermentation. Proteins placed by automatic annotation (unreviewed entries).

Sub-pathway: formate from pyruvate
Step 1 of 1: formate C-acetyltransferase (EC 2.3.1.54). Genes: pflB_2 (NCTC12020_01755, A0A380NN03)
  formate + acetyl-CoA = pyruvate + CoA [RHEA:11844]
